Nucleotide interconversion in Lelliottia amnigena
Subsystem of Lelliottia_amnigena_S30_bc30_testmultiplegenomes (TheMEMOLab/SalmonMicrobialGenomeAtlas_SMGA), a genome-scale metabolic model of Lelliottia amnigena. It holds 89 reactions and 57 genes.

reaction | equation | compartment | EC | gene rule | PMID
23PDE2: 2,3-Cyclic UMP 3-nucleotidohydrolase | 2,3-cyclic UMP(1-) + H2O -> 3-UMP(2-) + H+ | cytosol | - | Lelliottia_amnigena_S30_bc30__testmultiplegenomes.RAST.CDS.1698 | -
23PDE4: 2,3-Cyclic CMP 3-nucleotidohydrolase | 2,3-Cyclic CMP + H2O -> 3-cmp + H+ | cytosol | - | Lelliottia_amnigena_S30_bc30__testmultiplegenomes.RAST.CDS.1698 | -
23PDE7: 2,3-Cyclic AMP 3-nucleotidohydrolase | 2,3-Cyclic AMP + H2O -> 3-AMP(2-) + H+ | cytosol | - | Lelliottia_amnigena_S30_bc30__testmultiplegenomes.RAST.CDS.1698 | -
23PDE9: 2,3-Cyclic GMP 3-nucleotidohydrolase | 2,3-Cyclic GMP + H2O -> 3-GMP + H+ | cytosol | - | Lelliottia_amnigena_S30_bc30__testmultiplegenomes.RAST.CDS.1698 | -
ADK1: Adenylate Kinase | AMP + ATP <-> 2 ADP | cytosol | 2.7.4.3 | Lelliottia_amnigena_S30_bc30__testmultiplegenomes.RAST.CDS.1128 | -
ADNCYC: Adenylate Cyclase | ATP -> 3,5-cyclic AMP(1-) + Diphosphate | cytosol | 4.6.1.1 | Lelliottia_amnigena_S30_bc30__testmultiplegenomes.RAST.CDS.2326 | -
PDE1: 3, 5-Cyclic-Nucleotide Phosphodiesterase | 3,5-cyclic AMP(1-) + H2O -> AMP + H+ | cytosol | 3.1.4.17, 3.1.4.53 | Lelliottia_amnigena_S30_bc30__testmultiplegenomes.RAST.CDS.2890 | -
ADPRDP: ADPribose Diphosphatase | ADPribose + H2O -> AMP + 2 H+ + alpha-D-Ribose 5-phosphate | cytosol | 3.6.1.13 | Lelliottia_amnigena_S30_bc30__testmultiplegenomes.RAST.CDS.2888 | -
AMPN: AMP nucleosidase | AMP + H2O -> Adenine + alpha-D-Ribose 5-phosphate | cytosol | 3.2.2.4 | Lelliottia_amnigena_S30_bc30__testmultiplegenomes.RAST.CDS.3860 or Lelliottia_amnigena_S30_bc30__testmultiplegenomes.RAST.CDS.3861 | -
PUNP1: Purine-Nucleoside Phosphorylase (Adenosine) | Adenosine + phosphate <-> Adenine + alpha-D-Ribose 1-phosphate | cytosol | 2.4.2.1 | Lelliottia_amnigena_S30_bc30__testmultiplegenomes.RAST.CDS.1522 | -
PUNP7: Purine-Nucleoside Phosphorylase (Xanthosine) | phosphate + xanthosine <-> alpha-D-Ribose 1-phosphate + Xanthine | cytosol | 2.4.2.-, 2.4.2.1 | Lelliottia_amnigena_S30_bc30__testmultiplegenomes.RAST.CDS.1522 | -
AP4AH: Ap4A hydrolase | P(1),P(4)-bis(5-adenosyl) tetraphosphate(4-) + H2O -> 2 ADP + 2 H+ | cytosol | 3.6.1.41 | Lelliottia_amnigena_S30_bc30__testmultiplegenomes.RAST.CDS.1467 | -
BPNT: 3, 5-Bisphosphate Nucleotidase | H2O + adenosine 3,5-bismonophosphate(4-) -> AMP + phosphate | cytosol | 3.1.3.7, 3.1.3.97 | Lelliottia_amnigena_S30_bc30__testmultiplegenomes.RAST.CDS.1697 | -
CMPN: CMP nucleosidase | CMP + H2O -> cytosine + alpha-D-Ribose 5-phosphate | cytosol | 3.2.2.10 | Lelliottia_amnigena_S30_bc30__testmultiplegenomes.RAST.CDS.3135 | -
CYTDH: Cytidine hydrolase | Cytidine + H2O -> cytosine + D-ribose | cytosol | 3.2.2.3, 3.2.2.8 | Lelliottia_amnigena_S30_bc30__testmultiplegenomes.RAST.CDS.924 | -
CYTDK1: ATPcytidine 5-Phosphotransferase | ATP + Cytidine -> ADP + CMP + H+ | cytosol | 2.7.1.213, 2.7.1.48 | Lelliottia_amnigena_S30_bc30__testmultiplegenomes.RAST.CDS.3795 | -
CYTDK2: cytidine kinase (GTP) | Cytidine + GTP -> CMP + GDP + H+ | cytosol | 2.7.1.213, 2.7.1.48 | Lelliottia_amnigena_S30_bc30__testmultiplegenomes.RAST.CDS.3795 | -
CYTK1: Cytidylate Kinase (CMP) | ATP + CMP <-> ADP + CDP | cytosol | 2.7.4.14, 2.7.4.25 | Lelliottia_amnigena_S30_bc30__testmultiplegenomes.RAST.CDS.675 | -
CDPDPHi: CDP diphosphohydrolase, irreversible | CDP + H2O -> CMP + H+ + phosphate | cytosol | - | Lelliottia_amnigena_S30_bc30__testmultiplegenomes.RAST.CDS.1989 | -
NDPK3: Nucleoside-Diphosphate Kinase (ATP:CDP) | ATP + CDP <-> ADP + CTP | cytosol | 2.7.4.6 | Lelliottia_amnigena_S30_bc30__testmultiplegenomes.RAST.CDS.3445 | -
DCTPD2: dCTP deaminase | CTP + H2O + H+ -> Ammonium + UTP | cytosol | 3.5.4.13 | Lelliottia_amnigena_S30_bc30__testmultiplegenomes.RAST.CDS.3796 | -
CTPS1: CTP Synthase (NH3) | ATP + Ammonium + UTP -> ADP + CTP + 2 H+ + phosphate | cytosol | 6.3.4.2 | Lelliottia_amnigena_S30_bc30__testmultiplegenomes.RAST.CDS.3151 | -
NTPP4: Nucleoside triphosphate pyrophosphorylase (ctp) | CTP + H2O -> CMP + H+ + Diphosphate | cytosol | 3.6.1.65, 3.6.1.8, 3.6.1.9 | Lelliottia_amnigena_S30_bc30__testmultiplegenomes.RAST.CDS.3150 | -
RNTR3: ribonucleoside-triphosphate reductase (CTP) | CTP + Reduced thioredoxin -> dCTP + H2O + Oxidized thioredoxin | cytosol | 1.17.4.2 | Lelliottia_amnigena_S30_bc30__testmultiplegenomes.RAST.CDS.1655 | -
DCTPD: dCTP deaminase | dCTP + H2O + H+ -> dUTP + Ammonium | cytosol | 3.5.4.13 | Lelliottia_amnigena_S30_bc30__testmultiplegenomes.RAST.CDS.3796 | -
NDPK6: Nucleoside-Diphosphate Kinase (ATP:dUDP) | ATP + dUDP <-> ADP + dUTP | cytosol | 2.7.4.6 | Lelliottia_amnigena_S30_bc30__testmultiplegenomes.RAST.CDS.3445 | -
NDPK7: Nucleoside-Diphosphate Kinase (ATP:dCDP) | ATP + dCDP <-> ADP + dCTP | cytosol | 2.7.4.6 | Lelliottia_amnigena_S30_bc30__testmultiplegenomes.RAST.CDS.3445 | -
CYTDK4: UTPcytidine 5-phosphotransferase | Cytidine + UTP -> CMP + H+ + UDP | cytosol | - | Lelliottia_amnigena_S30_bc30__testmultiplegenomes.RAST.CDS.3795 | -
NDPK2: Nucleoside-Diphosphate Kinase (ATP:UDP) | ATP + UDP <-> ADP + UTP | cytosol | 2.7.4.6 | Lelliottia_amnigena_S30_bc30__testmultiplegenomes.RAST.CDS.3445 | -
NTPP8: Nucleoside triphosphate pyrophosphorylase (utp) | H2O + UTP -> H+ + Diphosphate + UMP | cytosol | 3.6.1.8, 3.6.1.9 | Lelliottia_amnigena_S30_bc30__testmultiplegenomes.RAST.CDS.3150 | -
UMPK: UMP Kinase | ATP + UMP <-> ADP + UDP | cytosol | 2.7.4.14, 2.7.4.22, 2.7.4.4 | Lelliottia_amnigena_S30_bc30__testmultiplegenomes.RAST.CDS.1345 | -
RNTR4: ribonucleoside-triphosphate reductase (UTP) | Reduced thioredoxin + UTP -> dUTP + H2O + Oxidized thioredoxin | cytosol | 1.17.4.2 | Lelliottia_amnigena_S30_bc30__testmultiplegenomes.RAST.CDS.1655 | -
RNDR3: Ribonucleoside-Diphosphate Reductase (CDP) | CDP + Reduced thioredoxin -> dCDP + H2O + Oxidized thioredoxin | cytosol | 1.17.4.1 | ((Lelliottia_amnigena_S30_bc30__testmultiplegenomes.RAST.CDS.3238 or Lelliottia_amnigena_S30_bc30__testmultiplegenomes.RAST.CDS.3239) and Lelliottia_amnigena_S30_bc30__testmultiplegenomes.RAST.CDS.3237) or Lelliottia_amnigena_S30_bc30__testmultiplegenomes.RAST.CDS.3645 or Lelliottia_amnigena_S30_bc30__testmultiplegenomes.RAST.CDS.3646 | -
CYTK2: Cytidylate Kinase (dCMP) | ATP + dCMP <-> ADP + dCDP | cytosol | 2.7.4.13, 2.7.4.14, 2.7.4.25 | Lelliottia_amnigena_S30_bc30__testmultiplegenomes.RAST.CDS.675 | -
RNDR3b: ribonucleoside-diphosphate reductase (CDP) (glutaredoxin) | CDP + glutaredoxin (reduced) -> dCDP + glutaredoxin (oxidized) + H2O | cytosol | - | Lelliottia_amnigena_S30_bc30__testmultiplegenomes.RAST.CDS.746 or Lelliottia_amnigena_S30_bc30__testmultiplegenomes.RAST.CDS.520 | -
DURIK1: Deoxyuridine Kinase (ATP:Deoxyuridine) | ATP + Deoxyuridine -> ADP + dUMP + H+ | cytosol | 2.7.1.145, 2.7.1.21 | Lelliottia_amnigena_S30_bc30__testmultiplegenomes.RAST.CDS.4246 | -
TMDS: Thymidylate Synthase | dUMP + 5,10-Methylenetetrahydrofolate -> 7,8-Dihydrofolate + dTMP | cytosol | 2.1.1.45 | Lelliottia_amnigena_S30_bc30__testmultiplegenomes.RAST.CDS.3108 | -
DTMPK: DTMP Kinase | ATP + dTMP -> ADP + dTDP | cytosol | 2.7.4.12, 2.7.4.13, 2.7.4.9 | Lelliottia_amnigena_S30_bc30__testmultiplegenomes.RAST.CDS.481 | -
NDPK4: Nucleoside-Diphosphate Kinase (ATP:dTDP) | ATP + dTDP <-> ADP + dTTP | cytosol | 2.7.4.6 | Lelliottia_amnigena_S30_bc30__testmultiplegenomes.RAST.CDS.3445 | -
NTPP7: Nucleoside triphosphate pyrophosphorylase (dttp) | dTTP + H2O -> dTMP + H+ + Diphosphate | cytosol | 3.6.1.19, 3.6.1.9 | Lelliottia_amnigena_S30_bc30__testmultiplegenomes.RAST.CDS.3150 | -
URIDK3: ATP:dUMP Phosphotransferase | ATP + dUMP <-> ADP + dUDP | cytosol | - | Lelliottia_amnigena_S30_bc30__testmultiplegenomes.RAST.CDS.481 | -
DURIPP: Deoxyuridine Phosphorylase | Deoxyuridine + phosphate <-> 2-Deoxy-D-ribose 1-phosphate + uracil | cytosol | 2.4.2.1, 2.4.2.2, 2.4.2.3 | Lelliottia_amnigena_S30_bc30__testmultiplegenomes.RAST.CDS.1522 | -
GP4GH: Gp4G hydrolase | P1,P4-Bis(5-guanosyl) tetraphosphate + H2O -> 2 GDP + 2 H+ | cytosol | - | Lelliottia_amnigena_S30_bc30__testmultiplegenomes.RAST.CDS.1467 | -
GTPDPDP: guanosine-5-triphosphate,3-diphosphate diphosphatase | Guanosine 3-diphosphate 5-triphosphate + H2O -> H+ + phosphate + Guanosine 3,5-bis(diphosphate) | cytosol | 3.6.1.11, 3.6.1.40 | Lelliottia_amnigena_S30_bc30__testmultiplegenomes.RAST.CDS.2304 | -
PPGPPDP: guanosine-3,5-bis(diphosphate) 3-diphosphatase | H2O + Guanosine 3,5-bis(diphosphate) -> GDP + Diphosphate | cytosol | 3.1.7.2 | Lelliottia_amnigena_S30_bc30__testmultiplegenomes.RAST.CDS.2022 | -
NDP7i: UDP diphosphohydrolase, irreversible | H2O + UDP -> H+ + phosphate + UMP | cytosol | - | Lelliottia_amnigena_S30_bc30__testmultiplegenomes.RAST.CDS.1989 | -
NDPK1: Nucleoside-Diphosphate Kinase (ATP:GDP) | ATP + GDP <-> ADP + GTP | cytosol | 2.7.4.6 | Lelliottia_amnigena_S30_bc30__testmultiplegenomes.RAST.CDS.3445 | -
NDPK10: Nucleoside-Diphosphate Kinase (ATP:DIDP) | ATP + dIDP <-> ADP + dITP(4-) | cytosol | 2.7.4.6 | Lelliottia_amnigena_S30_bc30__testmultiplegenomes.RAST.CDS.3445 | -
NTPP10: Nucleoside Triphosphate Pyrophosphorylase (dITP) | dITP(4-) + H2O -> 2-deoxyinosine 5-phosphate(2-) + H+ + Diphosphate | cytosol | 3.6.1.-, 3.6.1.66 | Lelliottia_amnigena_S30_bc30__testmultiplegenomes.RAST.CDS.3008 | -
NTD6: 5-Nucleotidase (dAMP) | dAMP(2-) + H2O -> 2-deoxyadenosine + phosphate | cytosol | 3.1.3.5, 3.1.3.89 | (Lelliottia_amnigena_S30_bc30__testmultiplegenomes.RAST.CDS.707 or Lelliottia_amnigena_S30_bc30__testmultiplegenomes.RAST.CDS.1123 or Lelliottia_amnigena_S30_bc30__testmultiplegenomes.RAST.CDS.708) or Lelliottia_amnigena_S30_bc30__testmultiplegenomes.RAST.CDS.3171 or (Lelliottia_amnigena_S30_bc30__testmultiplegenomes.RAST.CDS.3171 or Lelliottia_amnigena_S30_bc30__testmultiplegenomes.RAST.CDS.2304 or Lelliottia_amnigena_S30_bc30__testmultiplegenomes.RAST.CDS.3468) | -
DADA: Deoxyadenosine Deaminase | 2-deoxyadenosine + H2O + H+ -> Deoxyinosine + Ammonium | cytosol | 3.5.4.4 | Lelliottia_amnigena_S30_bc30__testmultiplegenomes.RAST.CDS.216 | -
NTD7: 5-Nucleotidase (AMP) | AMP + H2O -> Adenosine + phosphate | cytosol | 3.1.3.5 | Lelliottia_amnigena_S30_bc30__testmultiplegenomes.RAST.CDS.911 or Lelliottia_amnigena_S30_bc30__testmultiplegenomes.RAST.CDS.2525 or Lelliottia_amnigena_S30_bc30__testmultiplegenomes.RAST.CDS.3171 or (Lelliottia_amnigena_S30_bc30__testmultiplegenomes.RAST.CDS.707 or Lelliottia_amnigena_S30_bc30__testmultiplegenomes.RAST.CDS.1123 or Lelliottia_amnigena_S30_bc30__testmultiplegenomes.RAST.CDS.708) | -
NTP12: nucleoside-triphosphatase (XTP) | H2O + XTP -> H+ + phosphate + XDP | cytosol | 3.6.1 | Lelliottia_amnigena_S30_bc30__testmultiplegenomes.RAST.CDS.1511 | -
NTP3: nucleoside-triphosphatase (GTP) | GTP + H2O -> GDP + H+ + phosphate | cytosol | 3.6.1.15, 3.6.1.5, 3.6.5.1 | Lelliottia_amnigena_S30_bc30__testmultiplegenomes.RAST.CDS.1742 | -
NTPP11: Nucleoside Triphosphate Pyrophosphorylase (XTP) | H2O + XTP -> H+ + Diphosphate + Xanthosine 5-phosphate | cytosol | 3.6.1.-, 3.6.1.66 | Lelliottia_amnigena_S30_bc30__testmultiplegenomes.RAST.CDS.3008 | -
GMPS2: GMP Synthase | ATP + L-glutamine + H2O + Xanthosine 5-phosphate -> AMP + L-glutamate + GMP + 2 H+ + Diphosphate | cytosol | 6.3.5.2 | Lelliottia_amnigena_S30_bc30__testmultiplegenomes.RAST.CDS.3459 or Lelliottia_amnigena_S30_bc30__testmultiplegenomes.RAST.CDS.3459 | -
GK1: Guanylate Kinase (GMP:ATP) | ATP + GMP <-> ADP + GDP | cytosol | 2.7.4.8 | Lelliottia_amnigena_S30_bc30__testmultiplegenomes.RAST.CDS.2020 | -
GK2: guanylate kinase (GMPdATP) | dATP + GMP <-> dADP + GDP | cytosol | 2.7.4.8 | Lelliottia_amnigena_S30_bc30__testmultiplegenomes.RAST.CDS.2020 | -
NDPK8: Nucleoside-Diphosphate Kinase (ATP:dADP) | ATP + dADP <-> ADP + dATP | cytosol | 2.7.4.6 | Lelliottia_amnigena_S30_bc30__testmultiplegenomes.RAST.CDS.3445 | -
r0345: ATP:AMP Phosphotransferase Ec:2.7.4.11 | ATP + dAMP(2-) <-> ADP + dADP | cytosol | - | Lelliottia_amnigena_S30_bc30__testmultiplegenomes.RAST.CDS.1128 | -
GMPR: GMP Reductase | GMP + 2 H+ + NADPH -> IMP + NADP+ + Ammonium | cytosol | 1.7.1.7 | Lelliottia_amnigena_S30_bc30__testmultiplegenomes.RAST.CDS.1410 | -
ADSS: Adenylosuccinate Synthase | L-aspartate + GTP + IMP -> N6-(1,2-Dicarboxyethyl)-AMP + GDP + 2 H+ + phosphate | cytosol | 6.3.4.4 | Lelliottia_amnigena_S30_bc30__testmultiplegenomes.RAST.CDS.1728 | -
IMPD: IMP Dehydrogenase | H2O + IMP + NAD+ -> H+ + NADH + Xanthosine 5-phosphate | cytosol | 1.1.1.205 | Lelliottia_amnigena_S30_bc30__testmultiplegenomes.RAST.CDS.3458 | -
NTD10: 5-Nucleotidase (XMP) | H2O + Xanthosine 5-phosphate -> phosphate + xanthosine | cytosol | 3.1.3.5 | Lelliottia_amnigena_S30_bc30__testmultiplegenomes.RAST.CDS.3171 or (Lelliottia_amnigena_S30_bc30__testmultiplegenomes.RAST.CDS.1123 or Lelliottia_amnigena_S30_bc30__testmultiplegenomes.RAST.CDS.707 or Lelliottia_amnigena_S30_bc30__testmultiplegenomes.RAST.CDS.708) or (Lelliottia_amnigena_S30_bc30__testmultiplegenomes.RAST.CDS.2304 or Lelliottia_amnigena_S30_bc30__testmultiplegenomes.RAST.CDS.3171 or Lelliottia_amnigena_S30_bc30__testmultiplegenomes.RAST.CDS.3468) | -
NTD9: 5-Nucleotidase (GMP) | GMP + H2O -> Guanosine + phosphate | cytosol | 3.1.3.5 | Lelliottia_amnigena_S30_bc30__testmultiplegenomes.RAST.CDS.3171 or (Lelliottia_amnigena_S30_bc30__testmultiplegenomes.RAST.CDS.707 or Lelliottia_amnigena_S30_bc30__testmultiplegenomes.RAST.CDS.1123 or Lelliottia_amnigena_S30_bc30__testmultiplegenomes.RAST.CDS.708) or (Lelliottia_amnigena_S30_bc30__testmultiplegenomes.RAST.CDS.3468 or Lelliottia_amnigena_S30_bc30__testmultiplegenomes.RAST.CDS.2304 or Lelliottia_amnigena_S30_bc30__testmultiplegenomes.RAST.CDS.3171) | -
GSNK: guanosine kinase | ATP + Guanosine -> ADP + GMP + H+ | cytosol | 2.7.1.73 | Lelliottia_amnigena_S30_bc30__testmultiplegenomes.RAST.CDS.1126 | -
NTPP6: Nucleoside triphosphate pyrophosphorylase (atp) | ATP + H2O -> AMP + H+ + Diphosphate | cytosol | 3.6.1.8, 3.6.1.9 | Lelliottia_amnigena_S30_bc30__testmultiplegenomes.RAST.CDS.3150 or Lelliottia_amnigena_S30_bc30__testmultiplegenomes.RAST.CDS.679 | -
RNDR1: Ribonucleoside-Diphosphate Reductase (ADP) | ADP + Reduced thioredoxin -> dADP + H2O + Oxidized thioredoxin | cytosol | 1.17.4.1 | (Lelliottia_amnigena_S30_bc30__testmultiplegenomes.RAST.CDS.3237 and (Lelliottia_amnigena_S30_bc30__testmultiplegenomes.RAST.CDS.3238 or Lelliottia_amnigena_S30_bc30__testmultiplegenomes.RAST.CDS.3239)) or Lelliottia_amnigena_S30_bc30__testmultiplegenomes.RAST.CDS.3645 or Lelliottia_amnigena_S30_bc30__testmultiplegenomes.RAST.CDS.3646 | -
RNDR1b: ribonucleoside-diphosphate reductase (ADP) (glutaredoxin) | ADP + glutaredoxin (reduced) -> dADP + glutaredoxin (oxidized) + H2O | cytosol | - | Lelliottia_amnigena_S30_bc30__testmultiplegenomes.RAST.CDS.520 or Lelliottia_amnigena_S30_bc30__testmultiplegenomes.RAST.CDS.746 | -
RNDR2: Ribonucleoside-Diphosphate Reductase (GDP) | GDP + Reduced thioredoxin -> dGDP + H2O + Oxidized thioredoxin | cytosol | 1.17.4.1 | (Lelliottia_amnigena_S30_bc30__testmultiplegenomes.RAST.CDS.3237 and (Lelliottia_amnigena_S30_bc30__testmultiplegenomes.RAST.CDS.3239 or Lelliottia_amnigena_S30_bc30__testmultiplegenomes.RAST.CDS.3238)) or Lelliottia_amnigena_S30_bc30__testmultiplegenomes.RAST.CDS.2306 or Lelliottia_amnigena_S30_bc30__testmultiplegenomes.RAST.CDS.3645 or Lelliottia_amnigena_S30_bc30__testmultiplegenomes.RAST.CDS.3646 | -
DGK1: Deoxyguanylate Kinase (dGMP:ATP) | ATP + dGMP <-> ADP + dGDP | cytosol | 2.7.4.12, 2.7.4.13, 2.7.4.8 | Lelliottia_amnigena_S30_bc30__testmultiplegenomes.RAST.CDS.2020 | -
NDPK5: Nucleoside-Diphosphate Kinase (ATP:dGDP) | ATP + dGDP <-> ADP + dGTP | cytosol | 2.7.4.6 | Lelliottia_amnigena_S30_bc30__testmultiplegenomes.RAST.CDS.3445 | -
NTPP1: Nucleoside triphosphate pyrophosphorylase (dgtp) | dGTP + H2O -> dGMP + H+ + Diphosphate | cytosol | 3.6.1.-, 3.6.1.19, 3.6.1.9 | Lelliottia_amnigena_S30_bc30__testmultiplegenomes.RAST.CDS.3150 | -
NTD8: 5-Nucleotidase (dGMP) | dGMP + H2O -> Deoxyguanosine + phosphate | cytosol | 3.1.3.5, 3.1.3.89 | (Lelliottia_amnigena_S30_bc30__testmultiplegenomes.RAST.CDS.3171 or Lelliottia_amnigena_S30_bc30__testmultiplegenomes.RAST.CDS.2304 or Lelliottia_amnigena_S30_bc30__testmultiplegenomes.RAST.CDS.3468) or Lelliottia_amnigena_S30_bc30__testmultiplegenomes.RAST.CDS.3171 or (Lelliottia_amnigena_S30_bc30__testmultiplegenomes.RAST.CDS.707 or Lelliottia_amnigena_S30_bc30__testmultiplegenomes.RAST.CDS.1123 or Lelliottia_amnigena_S30_bc30__testmultiplegenomes.RAST.CDS.708) | -
NTPTP1: Nucleoside triphosphate tripolyhydrolase | dGTP + H2O -> Deoxyguanosine + triphosphate(5-) | cytosol | 3.1.5.1 | Lelliottia_amnigena_S30_bc30__testmultiplegenomes.RAST.CDS.1354 | -
ADK2: adenylate kinase (Inorganic triphosphate) | AMP + triphosphate(5-) <-> ADP + Diphosphate | cytosol | 2.7.4.3 | Lelliottia_amnigena_S30_bc30__testmultiplegenomes.RAST.CDS.1128 | -
RNDR2b: ribonucleoside-diphosphate reductase (GDP) (glutaredoxin) | GDP + glutaredoxin (reduced) -> dGDP + glutaredoxin (oxidized) + H2O | cytosol | - | Lelliottia_amnigena_S30_bc30__testmultiplegenomes.RAST.CDS.1985 | -
RNDR4: Ribonucleoside-Diphosphate Reductase (UDP) | Reduced thioredoxin + UDP -> dUDP + H2O + Oxidized thioredoxin | cytosol | 1.17.4.1 | (Lelliottia_amnigena_S30_bc30__testmultiplegenomes.RAST.CDS.3237 and (Lelliottia_amnigena_S30_bc30__testmultiplegenomes.RAST.CDS.3239 or Lelliottia_amnigena_S30_bc30__testmultiplegenomes.RAST.CDS.3238)) or Lelliottia_amnigena_S30_bc30__testmultiplegenomes.RAST.CDS.3645 or Lelliottia_amnigena_S30_bc30__testmultiplegenomes.RAST.CDS.3646 | -
RNDR4b: ribonucleoside-diphosphate reductase (UDP) (glutaredoxin) | glutaredoxin (reduced) + UDP -> dUDP + glutaredoxin (oxidized) + H2O | cytosol | - | Lelliottia_amnigena_S30_bc30__testmultiplegenomes.RAST.CDS.520 or Lelliottia_amnigena_S30_bc30__testmultiplegenomes.RAST.CDS.1985 or Lelliottia_amnigena_S30_bc30__testmultiplegenomes.RAST.CDS.746 | -
RNTR1: ribonucleoside-triphosphate reductase (ATP) | ATP + Reduced thioredoxin -> dATP + H2O + Oxidized thioredoxin | cytosol | 1.17.4.2 | Lelliottia_amnigena_S30_bc30__testmultiplegenomes.RAST.CDS.1655 | -
RNTR2: ribonucleoside-triphosphate reductase (GTP) | GTP + Reduced thioredoxin -> dGTP + H2O + Oxidized thioredoxin | cytosol | 1.17.4.2 | Lelliottia_amnigena_S30_bc30__testmultiplegenomes.RAST.CDS.1655 | -
SADT: Sulfate Adenylyltransferase | ATP + H+ + sulfate -> 5-adenylyl sulfate(2-) + Diphosphate | cytosol | 2.7.7.4 | Lelliottia_amnigena_S30_bc30__testmultiplegenomes.RAST.CDS.3163 or Lelliottia_amnigena_S30_bc30__testmultiplegenomes.RAST.CDS.3164 | -
ADSK: Adenylyl-Sulfate Kinase | 5-adenylyl sulfate(2-) + ATP -> ADP + H+ + Phosphoadenosine phosphosulfate | cytosol | 2.7.1.25 | Lelliottia_amnigena_S30_bc30__testmultiplegenomes.RAST.CDS.3165 | -
TMDK1: Thymidine Kinase (ATP:Thymidine) | ATP + Thymidine -> ADP + dTMP + H+ | cytosol | 2.7.1.145, 2.7.1.21 | Lelliottia_amnigena_S30_bc30__testmultiplegenomes.RAST.CDS.4246 | -
URIH: Uridine hydrolase | H2O + Uridine -> D-ribose + uracil | cytosol | 3.2.2.3 | Lelliottia_amnigena_S30_bc30__testmultiplegenomes.RAST.CDS.924 | -
CYTDK3: ITPcytidine 5-phosphotransferase | Cytidine + ITP(3-) -> CMP + H+ + IDP(3-) | cytosol | - | Lelliottia_amnigena_S30_bc30__testmultiplegenomes.RAST.CDS.3795 | -
NDPK9: Nucleoside-Diphosphate Kinase (ATP:IDP) | ATP + IDP(3-) <-> ADP + ITP(3-) | cytosol | 2.7.4.6 | Lelliottia_amnigena_S30_bc30__testmultiplegenomes.RAST.CDS.3445 | -
NTP10: nucleoside-triphosphatase (ITP) | H2O + ITP(3-) -> H+ + IDP(3-) + phosphate | cytosol | 3.6.1, 3.6.1.5 | Lelliottia_amnigena_S30_bc30__testmultiplegenomes.RAST.CDS.1511 | -
NTPP9: Nucleoside Triphosphate Pyrophosphorylase (ITP) | H2O + ITP(3-) -> H+ + IMP + Diphosphate | cytosol | 3.6.1.-, 3.6.1.8, 3.6.1.9 | Lelliottia_amnigena_S30_bc30__testmultiplegenomes.RAST.CDS.3008 | -

Genes: Lelliottia_amnigena_S30_bc30__testmultiplegenomes.RAST.CDS.1698, Lelliottia_amnigena_S30_bc30__testmultiplegenomes.RAST.CDS.1128, Lelliottia_amnigena_S30_bc30__testmultiplegenomes.RAST.CDS.2326, Lelliottia_amnigena_S30_bc30__testmultiplegenomes.RAST.CDS.2888, Lelliottia_amnigena_S30_bc30__testmultiplegenomes.RAST.CDS.3165, Lelliottia_amnigena_S30_bc30__testmultiplegenomes.RAST.CDS.1728, Lelliottia_amnigena_S30_bc30__testmultiplegenomes.RAST.CDS.3860, Lelliottia_amnigena_S30_bc30__testmultiplegenomes.RAST.CDS.3861, Lelliottia_amnigena_S30_bc30__testmultiplegenomes.RAST.CDS.1467, Lelliottia_amnigena_S30_bc30__testmultiplegenomes.RAST.CDS.1697, Lelliottia_amnigena_S30_bc30__testmultiplegenomes.RAST.CDS.1989, Lelliottia_amnigena_S30_bc30__testmultiplegenomes.RAST.CDS.3135, Lelliottia_amnigena_S30_bc30__testmultiplegenomes.RAST.CDS.3151, Lelliottia_amnigena_S30_bc30__testmultiplegenomes.RAST.CDS.924, Lelliottia_amnigena_S30_bc30__testmultiplegenomes.RAST.CDS.3795, Lelliottia_amnigena_S30_bc30__testmultiplegenomes.RAST.CDS.675, Lelliottia_amnigena_S30_bc30__testmultiplegenomes.RAST.CDS.216, Lelliottia_amnigena_S30_bc30__testmultiplegenomes.RAST.CDS.3796, Lelliottia_amnigena_S30_bc30__testmultiplegenomes.RAST.CDS.2020, Lelliottia_amnigena_S30_bc30__testmultiplegenomes.RAST.CDS.481, Lelliottia_amnigena_S30_bc30__testmultiplegenomes.RAST.CDS.4246, Lelliottia_amnigena_S30_bc30__testmultiplegenomes.RAST.CDS.1522, Lelliottia_amnigena_S30_bc30__testmultiplegenomes.RAST.CDS.1410, Lelliottia_amnigena_S30_bc30__testmultiplegenomes.RAST.CDS.3459, Lelliottia_amnigena_S30_bc30__testmultiplegenomes.RAST.CDS.1126, Lelliottia_amnigena_S30_bc30__testmultiplegenomes.RAST.CDS.2304, Lelliottia_amnigena_S30_bc30__testmultiplegenomes.RAST.CDS.3458, Lelliottia_amnigena_S30_bc30__testmultiplegenomes.RAST.CDS.3445, Lelliottia_amnigena_S30_bc30__testmultiplegenomes.RAST.CDS.3171, Lelliottia_amnigena_S30_bc30__testmultiplegenomes.RAST.CDS.1123, Lelliottia_amnigena_S30_bc30__testmultiplegenomes.RAST.CDS.707, Lelliottia_amnigena_S30_bc30__testmultiplegenomes.RAST.CDS.708, Lelliottia_amnigena_S30_bc30__testmultiplegenomes.RAST.CDS.3468, Lelliottia_amnigena_S30_bc30__testmultiplegenomes.RAST.CDS.911, Lelliottia_amnigena_S30_bc30__testmultiplegenomes.RAST.CDS.2525, Lelliottia_amnigena_S30_bc30__testmultiplegenomes.RAST.CDS.1511, Lelliottia_amnigena_S30_bc30__testmultiplegenomes.RAST.CDS.1742, Lelliottia_amnigena_S30_bc30__testmultiplegenomes.RAST.CDS.3150, Lelliottia_amnigena_S30_bc30__testmultiplegenomes.RAST.CDS.3008, Lelliottia_amnigena_S30_bc30__testmultiplegenomes.RAST.CDS.679, Lelliottia_amnigena_S30_bc30__testmultiplegenomes.RAST.CDS.1354, Lelliottia_amnigena_S30_bc30__testmultiplegenomes.RAST.CDS.2890, Lelliottia_amnigena_S30_bc30__testmultiplegenomes.RAST.CDS.2022, Lelliottia_amnigena_S30_bc30__testmultiplegenomes.RAST.CDS.3237, Lelliottia_amnigena_S30_bc30__testmultiplegenomes.RAST.CDS.3238, Lelliottia_amnigena_S30_bc30__testmultiplegenomes.RAST.CDS.3239, Lelliottia_amnigena_S30_bc30__testmultiplegenomes.RAST.CDS.3645, Lelliottia_amnigena_S30_bc30__testmultiplegenomes.RAST.CDS.3646, Lelliottia_amnigena_S30_bc30__testmultiplegenomes.RAST.CDS.520, Lelliottia_amnigena_S30_bc30__testmultiplegenomes.RAST.CDS.746, Lelliottia_amnigena_S30_bc30__testmultiplegenomes.RAST.CDS.2306, Lelliottia_amnigena_S30_bc30__testmultiplegenomes.RAST.CDS.1985, Lelliottia_amnigena_S30_bc30__testmultiplegenomes.RAST.CDS.1655, Lelliottia_amnigena_S30_bc30__testmultiplegenomes.RAST.CDS.3163, Lelliottia_amnigena_S30_bc30__testmultiplegenomes.RAST.CDS.3164, Lelliottia_amnigena_S30_bc30__testmultiplegenomes.RAST.CDS.3108, Lelliottia_amnigena_S30_bc30__testmultiplegenomes.RAST.CDS.1345